CTP biosynthesis via salvage pathway in Cocos nucifera

Class: Pyrimidine metabolism. Proteins placed by automatic annotation (unreviewed entries).

Sub-pathway: CTP from cytidine
Step 1 of 3: uridine/cytidine kinase (EC 2.7.1.48). Genes: COCNU_02G008710 (A0A8K0MWZ4)
  uridine + ATP = UMP + ADP + H(+) [RHEA:16825]
  cytidine + ATP = CMP + ADP + H(+) [RHEA:24674]
